Phosphatidylethanolamine biosynthesis in Asparagus officinalis

Class: Phospholipid metabolism. Proteins placed by automatic annotation (unreviewed entries).

Sub-pathway: phosphatidylethanolamine from CDP-diacylglycerol
Step 1 of 2: CDP-diacylglycerol--serine O-phosphatidyltransferase (EC 2.7.8.8). Genes: A4U43_C01F28880 (A0A5P1FT68)
  a CDP-1,2-diacyl-sn-glycerol + L-serine = a 1,2-diacyl-sn-glycero-3-phospho-L-serine + CMP + H(+) [RHEA:16913]
Step 2 of 2: phosphatidylserine decarboxylase (EC 4.1.1.65). Genes: PSD2 (A4U43_C09F2550, A0A5P1E519), A4U43_C04F33100 (A0A5P1F5G4)
  a 1,2-diacyl-sn-glycero-3-phospho-L-serine + H(+) = a 1,2-diacyl-sn-glycero-3-phosphoethanolamine + CO2 [RHEA:20828]

Not placed at a step:
Other members. Genes: A4U43_C05F35760 (A0A5P1EXJ5), A4U43_C04F9240 (A0A5P1EZH6), A4U43_C02F16440 (A0A5P1FIP2)
